# Protein biosynthesis > translation initiation > eIF2A-eIF5B initiator tRNA carrier complex

Organism: Oryza sativa Japonica Group
Source: MapMan bin assignment (MapMan store resource 541)

Protein biosynthesis > translation initiation > eIF2A-eIF5B initiator tRNA carrier complex > component eIF2A (1):
LOC4329922

Protein biosynthesis > translation initiation > eIF2A-eIF5B initiator tRNA carrier complex > Met-tRNA positioning component eIF5B (4):
LOC_Os01g40150, LOC_Os01g40170, LOC4339796, LOC9270871

Identifier: 17.3.3
Parent bin: Protein biosynthesis > translation initiation
Child terms with annotated genes: Protein biosynthesis > translation initiation > eIF2A-eIF5B initiator tRNA carrier complex > component eIF2A (1); Protein biosynthesis > translation initiation > eIF2A-eIF5B initiator tRNA carrier complex > Met-tRNA positioning component eIF5B (4)
